EMBL GEMs Duganella sacchari Sac 22: Phosphate and sulfur
Organism: Duganella sacchari Sac 22
7 reactions and 1 gene.
The model file names no subsystems; reactions are grouped by the subsystem or pathway that their identifiers have in BiGG, VMH, KEGG or MetaCyc, so a group may be only a fragment of its pathway.

- O2 + Ethanesulfonate + Flavin mononucleotide reduced → Acetaldehyde + FMN + H+ + H2O + Sulfite in the cytosol. FMN dependent monooxygenase  ethanesulfonate, encoded by WP_072784086.1.
- Methanesulfonate + O2 + Flavin mononucleotide reduced → Formaldehyde + FMN + H+ + H2O + Sulfite in the cytosol. FmnRD dependent monooxygenase  methanesulfonate, encoded by WP_072784086.1.
- O2 + Butanesulfonate + Flavin mononucleotide reduced → Butanal + FMN + H+ + H2O + Sulfite in the cytosol. FMN dependent monooxygenase  butanesulfonate, encoded by WP_072784086.1.
- O2 + Flavin mononucleotide reduced + Hexanesulfonate → FMN + H+ + H2O + Sulfite + Hexanal in the cytosol. FMN dependent monooxygenase  hexanesulfonate, encoded by WP_072784086.1.
- O2 + Taurine + Flavin mononucleotide reduced → FMN + H+ + H2O + Sulfite + Aminoacetaldehyde in the cytosol. FMN dependent monooxygenase  taurine, encoded by WP_072784086.1.
- O2 + Flavin mononucleotide reduced + Sulfoacetate → FMN + Glyoxylate + H+ + H2O + Sulfite in the cytosol. FMN dependent monooxygenase  sulfoacetate, encoded by WP_072784086.1.
- O2 + Flavin mononucleotide reduced + Isethionate → FMN + Glycolaldehyde + H+ + H2O + Sulfite in the cytosol. FMN dependent monooxygenase  isethionate, encoded by WP_072784086.1.